Plant polysaccharide degradation in Clostridium baratii str Sullivan
Subsystem of AGORA2 Clostridium baratii str Sullivan, a genome-scale metabolic model of Clostridium baratii str Sullivan, version 2.01. It holds 4 reactions and 3 genes.

- H2O + Stachyose <=> D-Galactose + Raffinose in the cytosol. a-galactosidase (stachyose) (EC 3.2.1.22), encoded by U729_RS11855.
- H2O + Raffinose => D-Galactose + Sucrose in the cytosol. Raffinose galactohydrolase (EC 3.2.1.22), encoded by U729_RS11855.
- H2O + Raffinose => D-Fructose + Melibiose in the cytosol. raffinose hydrolyzing enzyme (EC 3.2.1.26), encoded by U729_RS01395 or U729_RS10110.
- H2O + Melibiose => D-Galactose + D-glucose in the cytosol. a-galactosidase (melibiose) (EC 3.2.1.22), encoded by U729_RS11855.

Genes: U729_RS11855, U729_RS01395, U729_RS10110